Pathway: Hepatocellular carcinoma - Prionailurus bengalensis (leopard cat)
KEGG pathway pbg05225
Organism: Prionailurus bengalensis (leopard cat) (Eukaryotes > Animals > Mammals > Carnivora)
Genes are placed on KEGG's reference pathway by orthology. The organism may not use every step.
Class: Human Diseases > Cancer: specific types

Hepatocellular carcinoma (HCC) is a major type of primary liver cancer and one of the rare human neoplasms etiologically linked to viral factors. It has been shown that, after HBV/HCV infection and alcohol or aflatoxin B1 exposure, genetic and epigenetic changes occur. The recurrent mutated genes were found to be highly enriched in multiple key driver signaling processes, including telomere maintenance, TP53, cell cycle regulation, the Wnt/beta-catenin pathway (CTNNB1 and AXIN1), the phosphatidylinositol-3 kinase (PI3K)/AKT/mammalian target of rapamycin (mTOR) pathway. Recent studies using whole-exome sequencing have revealed recurrent mutations in new driver genes involved in the chromatin remodelling (ARID1A and ARID2) and the oxidative stress (NFE2L2) pathways.

Interactions and regulation (reference wiring, genes placed by orthology):
* TGFA activates EGFR.
* EGFR activates SHC1 group (SHC1, SHC2, SHC3, SHC4) and PIK3CD group (PIK3CD, PIK3CA, PIK3CB, PIK3R3, PIK3R2, PIK3R1).
* EGFR indirectly activates PLCG1/PLCG2.
* SHC1 group activates GRB2.
* GRB2 activates SOS2/SOS1.
* SOS2/SOS1 activates HRAS/KRAS/NRAS.
* HRAS/KRAS/NRAS activates ARAF/BRAF/RAF1.
* ARAF/BRAF/RAF1 activates MAP2K1/MAP2K2 by phosphorylation.
* MAP2K1/MAP2K2 activates MAPK1/MAPK3 by phosphorylation.
* PLCG1/PLCG2 activates D-myo-Inositol 1,4,5-trisphosphate and Diacylglycerol.
* Diacylglycerol activates PRKCA/PRKCB/PRKCG.
* PRKCA/PRKCB/PRKCG activates ELK1.
* PIK3CD group activates Phosphatidylinositol-3,4,5-trisphosphate.
* Phosphatidylinositol-3,4,5-trisphosphate activates AKT1/AKT3/AKT2.
* AKT1/AKT3/AKT2 indirectly activates MTOR.
* AKT1/AKT3/AKT2 inhibits BAD.
* BAD inhibits BCL2L1.
* MTOR activates RPS6KB2/RPS6KB1.
* Calcium cation activates PRKCA/PRKCB/PRKCG.
* RB1 has lost its interaction with E2F1/E2F2/E2F3.
* IGF2 activates IGF1R.
* IGF1R activates SHC1 group and PIK3CD group.
* TERT activates DNA.
* PTEN has lost its interaction with Phosphatidylinositol-3,4,5-trisphosphate.
* TP53 has lost its interaction with CDKN1A, GADD45G/GADD45A/GADD45B, BAX, BAK1, DDB2 and POLK.
* 122475137 [CDKN2A] has lost its interaction with the complex of CDK4/CDK6 + CCND1.
* The complex of CDK4/CDK6 + CCND1 phosphorylates RB1.
* RB1 dissociates from E2F1/E2F2/E2F3.
* TGFB1/TGFB2/TGFB3 activates the complex of TGFBR1 + TGFBR2.
* The complex of TGFBR1 + TGFBR2 has lost its interaction with SMAD2/SMAD3.
* SMAD2/SMAD3 binds SMAD4.
* WNT1 group (WNT1, WNT2B, WNT2, WNT3A, WNT3, WNT4, WNT5B, WNT5A, WNT6, WNT7B, WNT7A, WNT8A, WNT8B, WNT9B, WNT9A, WNT10B, WNT10A, WNT11, WNT16) activates the complex of LRP6/LRP5 + FZD7 group (FZD7, FZD1, FZD2, FZD3, FZD4, FZD8, FZD5, FZD6, FZD10, FZD9).
* FZD7 group activates DVL1/DVL2/DVL3.
* DVL1/DVL2/DVL3 binds FRAT1/FRAT2.
* DVL1/DVL2/DVL3 inhibits GSK3B.
* Superoxide inhibits KEAP1.
* KEAP1 inhibits NFE2L2.
* Acrolein inhibits KEAP1.
* Hydroperoxyl radical inhibits KEAP1.
* 4-Hydroxynonenal inhibits KEAP1.
* The complex of AXIN1/AXIN2 + APC2/APC + GSK3B inhibits the complex of CSNK1A1 + CTNNB1 by phosphorylation.
* Hydrogen peroxide inhibits KEAP1.
* Nitric oxide inhibits KEAP1.
* CTNNB1 activates TCF7 group (TCF7, TCF7L1, TCF7L2, LEF1).
* TCF7 group induces expression of MYC and CCND1.
* Hydroxyl radical inhibits KEAP1.
* NFE2L2 induces expression of HMOX1, NQO1, MGST1 group (MGST1, MGST3, GSTM3, GSTA4, GSTO1, MGST2, GSTP1, 122470361 [GST], 122470362 [GST], 122470363 [GST], 122470364 [GST], 122470921 [GST], 122479440 [GST], 122489625 [GST], 122489628 [GST], 122490469 [GST], 122493223 [GST]) and TXNRD2/TXNRD1/TXNRD3.
* HGF activates MET.
* MET activates GRB2 and GAB1.
* GAB1 activates PIK3CD group.
* AKT1/AKT3/AKT2 inhibits BAD by phosphorylation.
* The complex of ARID1A/ARID1B + ACTB/ACTG1 + PHF10/DPF3/DPF1 + ACTL6A/ACTL6B + SMARCD1/SMARCD2/SMARCD3 + SMARCE1 binds the complex of SMARCB1 + SMARCC2/SMARCC1 + SMARCA2/SMARCA4.
* The complex of SMARCB1 + SMARCC2/SMARCC1 + SMARCA2/SMARCA4 binds the complex of ARID2 + PBRM1 + SMARCE1 + BRD7 + ACTB/ACTG1 + ACTL6A/ACTL6B + SMARCD1/SMARCD2/SMARCD3 + PHF10/DPF3/DPF1.

Genes:
* WNT2B (122480945): protein Wnt-2b [K00182]
* WNT2 (122488137): protein Wnt-2 [K00182]
* WNT3A (122485662): protein Wnt-3a isoform X1 [K00312]
* WNT3 (122485726): proto-oncogene Wnt-3 isoform X1 [K00312]
* NQO1 (122494402): NAD(P)H dehydrogenase [quinone] 1 isoform X1 [K00355; EC 1.6.5.2]
* WNT4 (122480068): protein Wnt-4 isoform X1 [K00408]
* WNT5B (122473283): protein Wnt-5b [K00444]
* WNT5A (122487341): protein Wnt-5a isoform X1 [K00444]
* WNT6 (122481782): protein Wnt-6 [K00445]
* HMOX1 (122473294): heme oxygenase 1 [K00510; EC 1.14.14.18]
* WNT7B (122472908): protein Wnt-7b isoform X1 [K00572]
* WNT7A (122487553): protein Wnt-7a [K00572]
* WNT8A (122473140): LOW QUALITY PROTEIN: protein Wnt-8a [K00714]
* WNT8B (122492627): protein Wnt-8b [K00714]
* 122470361: glutathione S-transferase theta-1-like [K00799; EC 2.5.1.18]
* 122470362: glutathione S-transferase theta-4-like [K00799; EC 2.5.1.18]
* 122470363: glutathione S-transferase theta-1 isoform X1 [K00799; EC 2.5.1.18]
* 122470364: glutathione S-transferase theta-3-like [K00799; EC 2.5.1.18]
* 122470921: LOW QUALITY PROTEIN: glutathione S-transferase theta-2B-like [K00799; EC 2.5.1.18]
* MGST1 (122472537): microsomal glutathione S-transferase 1 isoform X1 [K00799; EC 2.5.1.18]
* MGST3 (122476214): microsomal glutathione S-transferase 3 [K00799; EC 2.5.1.18]
* 122479440: glutathione S-transferase Mu 4-like [K00799; EC 2.5.1.18]
* GSTM3 (122480900): glutathione S-transferase Mu 3 [K00799; EC 2.5.1.18]
* 122489625: glutathione S-transferase A2 [K00799; EC 2.5.1.18]
* GSTA4 (122489627): glutathione S-transferase A4 [K00799; EC 2.5.1.18]
* 122489628: glutathione S-transferase A2-like [K00799; EC 2.5.1.18]
* 122490469: glutathione S-transferase alpha-4-like [K00799; EC 2.5.1.18]
* GSTO1 (122493222): glutathione S-transferase omega-1 isoform X1 [K00799; EC 2.5.1.18]
* 122493223: glutathione S-transferase omega-2 [K00799; EC 2.5.1.18]
* MGST2 (122497156): microsomal glutathione S-transferase 2 [K00799; EC 2.5.1.18]
* PIK3CD (122482064): phosphatidylinositol 4,5-bisphosphate 3-kinase catalytic subunit delta isoform isoform X1 [K00922; EC 2.7.1.153]
* PIK3CA (122491710): phosphatidylinositol 4,5-bisphosphate 3-kinase catalytic subunit alpha isoform [K00922; EC 2.7.1.153]
* PIK3CB (122491934): LOW QUALITY PROTEIN: phosphatidylinositol 4,5-bisphosphate 3-kinase catalytic subunit beta isoform [K00922; EC 2.7.1.153]
* WNT9B (122484683): protein Wnt-9b [K01064]
* WNT9A (122485671): protein Wnt-9a [K01064]
* PTEN (122493436): phosphatidylinositol 3,4,5-trisphosphate 3-phosphatase and dual-specificity protein phosphatase PTEN isoform X1 [K01110; EC 3.1.3.16, 3.1.3.48, 3.1.3.67]
* PLCG1 (122496268): 1-phosphatidylinositol 4,5-bisphosphate phosphodiesterase gamma-1 isoform X1 [K01116; EC 3.1.4.11]
* WNT10B (122472343): protein Wnt-10b [K01357]
* WNT10A (122481783): protein Wnt-10a [K01357]
* WNT11 (122483317): protein Wnt-11 [K01384]
* WNT16 (122488147): protein Wnt-16 [K01558]
* APC2 (122488602): adenomatous polyposis coli protein 2 isoform X1 [K02085]
* APC (122491978): adenomatous polyposis coli protein isoform X1 [K02085]
* CDK4 (122473830): cyclin-dependent kinase 4 isoform X1 [K02089; EC 2.7.11.22]
* CDK6 (122487880): cyclin-dependent kinase 6 [K02091; EC 2.7.11.22]
* CTNNB1 (122492117): catenin beta-1 [K02105]
* AXIN1 (122471934): axin-1 isoform X1 [K02157]
* BAD (122483950): bcl2-associated agonist of cell death [K02158]
* BAX (122494846): apoptosis regulator BAX isoform X1 [K02159]
* FZD2 (122485689): frizzled-2 [K02235]
* FZD3 (122474036): frizzled-3 [K02329]
* DVL1 (122479781): LOW QUALITY PROTEIN: segment polarity protein dishevelled homolog DVL-1 [K02353]
* DVL2 (122484851): segment polarity protein dishevelled homolog DVL-2 isoform X1 [K02353]
* DVL3 (122491668): segment polarity protein dishevelled homolog DVL-3 isoform X1 [K02353]
* FZD4 (122483240): frizzled-4 isoform X1 [K02354]
* FZD8 (122472158): frizzled-8 [K02375]
* FZD5 (122481701): frizzled-5 [K02375]
* FZD6 (122495693): frizzled-6 [K02376]
* FZD7 (122481650): frizzled-7 [K02432]
* FZD1 (122487862): frizzled-1 [K02432]
* TCF7 (122487396): LOW QUALITY PROTEIN: transcription factor 7 [K02620]
* PIK3R3 (122480440): phosphatidylinositol 3-kinase regulatory subunit gamma [K02649]
* PIK3R2 (122487093): phosphatidylinositol 3-kinase regulatory subunit beta [K02649]
* PIK3R1 (122489641): phosphatidylinositol 3-kinase regulatory subunit alpha isoform X1 [K02649]
* PRKCA (122485801): protein kinase C alpha type isoform X1 [K02677; EC 2.7.11.13]
* HRAS (122484176): GTPase HRas isoform X1 [K02833]
* FZD10 (122470117): frizzled-10 [K02842]
* FZD9 (122471360): frizzled-9 [K02842]
* LRP6 (122472429): low-density lipoprotein receptor-related protein 6 [K03068]
* LRP5 (122484082): low-density lipoprotein receptor-related protein 5 [K03068]
* FRAT1 (122493080): proto-oncogene FRAT1 [K03069]
* GSK3B (122491479): glycogen synthase kinase-3 beta isoform X1 [K03083; EC 2.7.11.26]
* FRAT2 (122493081): GSK-3-binding protein FRAT2 [K03096]
* SOS2 (122469065): son of sevenless homolog 2 isoform X1 [K03099]
* SOS1 (122497238): son of sevenless homolog 1 isoform X1 [K03099]
* WNT1 (122472345): proto-oncogene Wnt-1 [K03209]
* POLK (122489887): DNA polymerase kappa isoform X1 [K03511; EC 2.7.7.7]
* EGFR (122487677): LOW QUALITY PROTEIN: epidermal growth factor receptor [K04361; EC 2.7.10.1]
* GRB2 (122485897): growth factor receptor-bound protein 2 [K04364]
* BRAF (122488405): serine/threonine-protein kinase B-raf isoform X1 [K04365; EC 2.7.11.1]
* RAF1 (122487521): LOW QUALITY PROTEIN: RAF proto-oncogene serine/threonine-protein kinase [K04366; EC 2.7.11.1]
* MAP2K1 (122468485): dual specificity mitogen-activated protein kinase kinase 1 isoform X1 [K04368; EC 2.7.12.2]
* MAP2K2 (122486708): dual specificity mitogen-activated protein kinase kinase 2 isoform X1 [K04369; EC 2.7.12.2]
* MAPK1 (122470517): mitogen-activated protein kinase 1 [K04371; EC 2.7.11.24]
* MAPK3 (122471493): mitogen-activated protein kinase 3 isoform X1 [K04371; EC 2.7.11.24]
* ELK1 (122477978): ETS domain-containing protein Elk-1 [K04375]
* MYC (122495809): myc proto-oncogene protein [K04377]
* AXIN2 (122485808): axin-2 [K04385]
* TGFBR2 (122492079): TGF-beta receptor type-2 isoform X1 [K04388; EC 2.7.11.30]
* GADD45G (122474523): growth arrest and DNA damage-inducible protein GADD45 gamma [K04402]
* GADD45A (122480620): growth arrest and DNA damage-inducible protein GADD45 alpha [K04402]
* GADD45B (122486654): growth arrest and DNA damage-inducible protein GADD45 beta [K04402]
* TP53 (122484900): cellular tumor antigen p53 isoform X1 [K04451]
* AKT1 (122469592): RAC-alpha serine/threonine-protein kinase isoform X1 [K04456; EC 2.7.11.1]
* AKT3 (122476061): RAC-gamma serine/threonine-protein kinase isoform X1 [K04456; EC 2.7.11.1]
* AKT2 (122494042): RAC-beta serine/threonine-protein kinase isoform X1 [K04456; EC 2.7.11.1]
* TCF7L1 (122497097): transcription factor 7-like 1 isoform X1 [K04490]
* TCF7L2 (122493255): transcription factor 7-like 2 isoform X1 [K04491]
* LEF1 (122477660): lymphoid enhancer-binding factor 1 isoform X1 [K04492]
* SMAD2 (122470746): mothers against decapentaplegic homolog 2 isoform X1 [K04500]
* SMAD4 (122470775): mothers against decapentaplegic homolog 4 isoform X1 [K04501]
* CCND1 (122484101): G1/S-specific cyclin-D1 [K04503]
* BCL2L1 (122496407): bcl-2-like protein 1 [K04570]
* TGFBR1 (122475250): TGF-beta receptor type-1 isoform X1 [K04674; EC 2.7.11.30]
* RPS6KB2 (122484054): ribosomal protein S6 kinase beta-2 isoform X1 [K04688; EC 2.7.11.1]
* RPS6KB1 (122485296): ribosomal protein S6 kinase beta-1 isoform X1 [K04688; EC 2.7.11.1]
* IGF1R (122468290): insulin-like growth factor 1 receptor [K05087; EC 2.7.10.1]
* MET (122488133): hepatocyte growth factor receptor [K05099; EC 2.7.10.1]
* HGF (122487823): hepatocyte growth factor isoform X1 [K05460]
* NFE2L2 (122481499): nuclear factor erythroid 2-related factor 2 isoform X1 [K05638]
* ACTB (122471245): actin beta/gamma 1 [K05692]
* ACTG1 (122485935): actin beta/gamma 1 [K05692]
* PLCG2 (122494519): 1-phosphatidylinositol 4,5-bisphosphate phosphodiesterase gamma-2 [K05859; EC 3.1.4.11]
* SHC1 (122476583): SHC-transforming protein 1 isoform X1 [K06279]
* RB1 (122482016): retinoblastoma-associated protein [K06618]
* E2F3 (122489188): transcription factor E2F3 [K06620]
* 122475137: cyclin-dependent kinase inhibitor 2A-like isoform X1 [K06621]
* CDKN1A (122489448): cyclin-dependent kinase inhibitor 1 [K06625]
* MTOR (122479919): serine/threonine-protein kinase mTOR isoform X1 [K07203; EC 2.7.11.1]
* KRAS (122473961): GTPase KRas [K07827]
* NRAS (122480981): GTPase NRas [K07828]
* TGFA (122496971): protransforming growth factor alpha isoform X1 [K08774]
* ARAF (122477714): serine/threonine-protein kinase A-Raf [K08845; EC 2.7.11.1]
* CSNK1A1 (122493590): casein kinase I isoform X1 [K08957; EC 2.7.11.1]
* E2F2 (122480087): transcription factor E2F2 [K09389]
* GAB1 (122476006): GRB2-associated-binding protein 1 [K09593]
* DDB2 (122484438): DNA damage-binding protein 2 isoform X1 [K10140]
* KEAP1 (122486862): kelch-like ECH-associated protein 1 [K10456]
* TERT (122495749): telomerase reverse transcriptase isoform X1 [K11126; EC 2.7.7.49]
* ACTL6A (122491702): actin-like protein 6A [K11340]
* SMARCA2 (122474454): SWI/SNF-related matrix-associated actin-dependent regulator of chromatin subfamily A member 2/4 [K11647; EC 5.6.2.-]
* SMARCA4 (122486882): SWI/SNF-related matrix-associated actin-dependent regulator of chromatin subfamily A member 2/4 [K11647; EC 5.6.2.-]
* SMARCB1 (122470528): SWI/SNF-related matrix-associated actin-dependent regulator of chromatin subfamily B member 1 isoform X1 [K11648]
* SMARCC2 (122473753): SWI/SNF-related matrix-associated actin-dependent regulator of chromatin subfamily C [K11649]
* SMARCC1 (122487211): SWI/SNF-related matrix-associated actin-dependent regulator of chromatin subfamily C [K11649]
* SMARCD1 (122473378): SWI/SNF-related matrix-associated actin-dependent regulator of chromatin subfamily D [K11650]
* SMARCD2 (122485768): SWI/SNF-related matrix-associated actin-dependent regulator of chromatin subfamily D [K11650]
* SMARCD3 (122488541): SWI/SNF-related matrix-associated actin-dependent regulator of chromatin subfamily D [K11650]
* SMARCE1 (122485511): SWI/SNF-related matrix-associated actin-dependent regulator of chromatin subfamily E member 1 [K11651]
* ACTL6B (122471294): actin-like protein 6B [K11652]
* ARID1A (122480130): AT-rich interactive domain-containing protein 1A isoform X1 [K11653]
* ARID1B (122490129): AT-rich interactive domain-containing protein 1B isoform X1 [K11653]
* BRD7 (122494185): bromodomain-containing protein 7 [K11723]
* PBRM1 (122487313): protein polybromo-1 [K11757]
* ARID2 (122473236): AT-rich interactive domain-containing protein 2 isoform X1 [K11765]
* TGFB1 (122494005): transforming growth factor beta-1 proprotein isoform X1 [K13375]
* TGFB2 (122476025): transforming growth factor beta-2 proprotein isoform X1 [K13376]
* TGFB3 (122469354): transforming growth factor beta-3 proprotein isoform X1 [K13377]
* IGF2 (122484126): insulin-like growth factor II isoform X1 [K13769]
* BAK1 (122489414): bcl-2 homologous antagonist/killer [K14021]
* SHC2 (122486600): SHC-transforming protein 2 [K17447]
* SHC3 (122475305): SHC-transforming protein 3 [K17448]
* SHC4 (122468671): SHC-transforming protein 4 [K17449]
* E2F1 (122496358): transcription factor E2F1 [K17454]
* PRKCB (122471545): protein kinase C beta type isoform X1 [K19662; EC 2.7.11.13]
* PRKCG (122494748): protein kinase C gamma type [K19663; EC 2.7.11.13]
* TXNRD2 (122471022): thioredoxin reductase 2, mitochondrial isoform X1 [K22182; EC 1.8.1.9]
* TXNRD1 (122472623): thioredoxin reductase 1, cytoplasmic isoform X1 [K22182; EC 1.8.1.9]
* TXNRD3 (122488195): thioredoxin reductase 3 [K22182; EC 1.8.1.9]
* PHF10 (122490198): BRG1-associated factor 45A [K22197]
* DPF3 (122469282): zinc finger protein neuro-d4/cer-d4 [K22198]
* DPF1 (122494113): zinc finger protein neuro-d4/cer-d4 [K22198]
* SMAD3 (122468477): mothers against decapentaplegic homolog 3 isoform X1 [K23605]
* GSTP1 (122484066): LOW QUALITY PROTEIN: glutathione S-transferase P [K23790; EC 2.5.1.18]
